Organism: Rhizorhabdus histidinilytica. Proteins placed by automatic annotation (unreviewed entries).

Sub-pathway: phosphatidylethanolamine from CDP-diacylglycerol
Step 2 of 2: phosphatidylserine decarboxylase (EC 4.1.1.65). Genes: psd (SAMN06295920_101746, A0A1T5A9M6)
  a 1,2-diacyl-sn-glycero-3-phospho-L-serine + H(+) = a 1,2-diacyl-sn-glycero-3-phosphoethanolamine + CO2 [RHEA:20828]

Pathway: phosphatidylethanolamine biosynthesis (phospholipid metabolism) in Rhizorhabdus histidinilytica.
